Organism: Paenimyroides baculatum. Proteins placed by automatic annotation (unreviewed entries).

Sub-pathway: L-homocysteine from O-succinyl-L-homoserine
Step 1 of 1. Genes: metZ (F0460_05330, A0A5M6CN94)
  O-succinyl-L-homoserine + hydrogen sulfide = L-homocysteine + succinate [RHEA:27826]

Sub-pathway: L-homoserine from L-aspartate
Step 1 of 3: aspartate kinase (EC 2.7.2.4). Genes: F0460_15665 (A0A5M6CAT5), F0460_07125 (A0A5M6CKK4)
  L-aspartate + ATP = 4-phospho-L-aspartate + ADP [RHEA:23776]
Step 1 of 3: aspartate kinase (EC 2.7.2.4); homoserine dehydrogenase (EC 1.1.1.3). Genes: thrA (F0460_05325, A0A5M6CRU6)
  L-aspartate + ATP = 4-phospho-L-aspartate + ADP [RHEA:23776]
  L-homoserine + NAD(+) = L-aspartate 4-semialdehyde + NADH + H(+) [RHEA:15757]
  L-homoserine + NADP(+) = L-aspartate 4-semialdehyde + NADPH + H(+) [RHEA:15761]
Step 2 of 3: aspartate-semialdehyde dehydrogenase (EC 1.2.1.11). Genes: asd (F0460_14355, A0A5M6CFM7)
  L-aspartate 4-semialdehyde + phosphate + NADP(+) = 4-phospho-L-aspartate + NADPH + H(+) [RHEA:24284]

Sub-pathway: L-methionine from L-homocysteine (MetH route)
Step 1 of 1: methionine synthase (EC 2.1.1.13). Genes: metH (F0460_05335, A0A5M6CKY5)
  (6S)-5-methyl-5,6,7,8-tetrahydrofolate + L-homocysteine = (6S)-5,6,7,8-tetrahydrofolate + L-methionine [RHEA:11172]

Pathway: L-methionine biosynthesis via de novo pathway (amino-acid biosynthesis) in Paenimyroides baculatum.
